Lipopolysaccharide biosynthesis in unclassified Barnesiellaceae (metagenomic species pangenome msp_1826)
Subsystem of Gut microbiome atlas model msp_1826, a genome-scale metabolic model of unclassified Barnesiellaceae (metagenomic species pangenome msp_1826). It holds 10 reactions.
The model file names no subsystems; reactions are grouped by the subsystem or pathway that their identifiers have in BiGG, VMH, KEGG or MetaCyc, so a group may be only a fragment of its pathway.

1. 2-Dehydro-3-deoxy-D-octonate-8-phosphate (rxn02331), EC 2.5.1.55, 4.1.2.16
   H2O + Phosphoenolpyruvate + D-Arabinose5-phosphate → Phosphate + H+ + 3-Deoxy-D-manno-octulosonate8-phosphate  (cytosol)

2. 3-Deoxy-D-manno-octulosonate-8-phosphate 8-phosphohydrolase (rxn02404), EC 3.1.3.45
   H2O + 3-Deoxy-D-manno-octulosonate8-phosphate → Phosphate + H+ + KDO  (cytosol)

3. CTP:3-deoxy-D-manno-octulosonate cytidylyltransferase (rxn02405), EC 2.7.7.38
   CTP + KDO → PPi + CMP-KDO  (cytosol)

4. 3-deoxy-D-manno-octulosonic acid transferase (rxn03182), EC 2.-.-.-
   CMP-KDO + Lipid IV(A) ⇌ CMP + KDO-lipid IV(A)  (cytosol)

5. 3-deoxy-D-manno-octulosonic acid transferase (rxn03439), EC 2.-.-.-
   CMP-KDO + KDO-lipid IV(A) ⇌ CMP + kdo2-lipid iva  (cytosol)

6. Endotoxin Synthesis (lauroyl transferase) (rxn06865), EC 2.3.1.-
   kdo2-lipid iva + Dodecanoyl-ACP → Lauroyl-KDO2-lipid IV(A) + ACP  (cytosol)

7. UDP-2,3-bis(3-hydroxytetradecanoyl)-beta-D-glucosamine:2,3-bis-(3- (rxn03159), EC 2.4.1.182
   UDP-2,3-bis(3-hydroxytetradecanoyl)glucosamine + Lipid X ⇌ UDP + Lipid A disaccharide  (cytosol)

8. ATP:2,3,2',3'-tetrakis(3-hydroxytetradecanoyl)-D-glucosaminyl-beta- (rxn03181), EC 2.7.1.130
   ATP + Lipid A disaccharide → ADP + Lipid IV(A)  (cytosol)

9. (R)-3-Hydroxytetradecanoly-[acyl-carrier-protein]:UDP-N-acetyl- (rxn06729), EC 2.3.1.129
   UDP-N-acetylglucosamine + HMA → UDP-3-O-(beta-hydroxymyristoyl)-N-acetylglucosamine + ACP  (cytosol)

10. UDP-3-O-acetylglucosamine deacetylase (rxn03146), EC 3.5.1.-
   H2O + UDP-3-O-(beta-hydroxymyristoyl)-N-acetylglucosamine → Acetate + UDP-3-O-(beta-hydroxymyristoyl)-D-glucosamine  (cytosol)